L-proline degradation into L-glutamate in Wenzhouxiangella limi

Class: Amino-acid degradation. Proteins placed by automatic annotation (unreviewed entries).

Sub-pathway: L-glutamate from L-proline
Step 2 of 2: L-glutamate gamma-semialdehyde dehydrogenase (EC 1.2.1.88); proline dehydrogenase (EC 1.5.5.2). Genes: putA (G3I74_03540, A0A845UW22)
  L-glutamate 5-semialdehyde + NAD(+) + H2O = L-glutamate + NADH + 2 H(+) [RHEA:30235]
  L-proline + a quinone = (S)-1-pyrroline-5-carboxylate + a quinol + H(+) [RHEA:23784]
